CDP-diacylglycerol biosynthesis in Kribbella capetownensis

Class: Phospholipid metabolism. Proteins placed by automatic annotation (unreviewed entries).

Sub-pathway: CDP-diacylglycerol from sn-glycerol 3-phosphate
Step 3 of 3: phosphatidate cytidylyltransferase (EC 2.7.7.41). Genes: E0H75_33360 (A0A4R0JI72)
  a 1,2-diacyl-sn-glycero-3-phosphate + CTP + H(+) = a CDP-1,2-diacyl-sn-glycerol + diphosphate [RHEA:16229]
